One subsystem of EMBL GEMs Methylotenera mobilis JLW8, a genome-scale metabolic model of Methylotenera mobilis JLW8: 38 reactions and 14 genes.
The model file names no subsystems; reactions are grouped by the subsystem or pathway that their identifiers have in BiGG, VMH, KEGG or MetaCyc, so a group may be only a fragment of its pathway.

reaction | equation | compartment | EC | gene rule | PMID
Acetyl-CoA C-acyltransferase (butanoyl-CoA) (r) | Acetyl-CoA + Butanoyl-CoA ⇌ 3-Oxohexanoyl-CoA + Coenzyme A | cytosol | 2.3.1.9 | - | -
3-hydroxyacyl-CoA dehydrogenase (3-oxohexanoyl-CoA) | 3-Oxohexanoyl-CoA + H+ + Nicotinamide adenine dinucleotide - reduced ⇌ (S)-3-Hydroxyhexanoyl-CoA + Nicotinamide adenine dinucleotide | cytosol | 1.1.1.35 | - | -
3-hydroxyacyl-CoA dehydrogenase (3-oxohexanoyl-CoA) | (S)-3-Hydroxyhexanoyl-CoA + Nicotinamide adenine dinucleotide → 3-Oxohexanoyl-CoA + H+ + Nicotinamide adenine dinucleotide - reduced | cytosol | 1.1.1.35 | WP_015832197.1 | -
Acetyl-CoA C-acyltransferase (hexanoyl-CoA) (r) | Acetyl-CoA + Hexanoyl-CoA (n-C6:0CoA) ⇌ 3-Oxooctanoyl-CoA + Coenzyme A | cytosol | 2.3.1.9 | - | -
3-hydroxyacyl-CoA dehydrogenase (3-oxooctanoyl-CoA) | 3-Oxooctanoyl-CoA + H+ + Nicotinamide adenine dinucleotide - reduced ⇌ (S)-3-Hydroxyoctanoyl-CoA + Nicotinamide adenine dinucleotide | cytosol | 1.1.1.35 | - | -
3-hydroxyacyl-CoA dehydrogenase (3-oxooctanoyl-CoA) | (S)-3-Hydroxyoctanoyl-CoA + Nicotinamide adenine dinucleotide → 3-Oxooctanoyl-CoA + H+ + Nicotinamide adenine dinucleotide - reduced | cytosol | 1.1.1.35 | WP_015832197.1 | -
Acetyl-CoA C-acyltransferase (octanoyl-CoA) (r) | Acetyl-CoA + Octanoyl-CoA (n-C8:0CoA) ⇌ 3-Oxodecanoyl-CoA + Coenzyme A | cytosol | 2.3.1.9 | - | -
3-hydroxyacyl-CoA dehydrogenase (3-oxodecanoyl-CoA) | 3-Oxodecanoyl-CoA + H+ + Nicotinamide adenine dinucleotide - reduced ⇌ (S)-3-Hydroxydecanoyl-CoA + Nicotinamide adenine dinucleotide | cytosol | 1.1.1.35 | - | -
3-hydroxyacyl-CoA dehydrogenase (3-oxodecanoyl-CoA) | (S)-3-Hydroxydecanoyl-CoA + Nicotinamide adenine dinucleotide → 3-Oxodecanoyl-CoA + H+ + Nicotinamide adenine dinucleotide - reduced | cytosol | 1.1.1.35 | WP_015832197.1 | -
Acetyl-CoA carboxylase | Acetyl-CoA + ATP + Bicarbonate → ADP + H+ + Malonyl-CoA + Phosphate | cytosol | 6.4.1.2 | WP_012777523.1 and WP_015831927.1 and WP_015832229.1 and WP_041928622.1 | -
Malonyl-CoA-ACP transacylase | Acyl carrier protein + Malonyl-CoA ⇌ Coenzyme A + Malonyl-[acyl-carrier protein] | cytosol | 2.3.1.86 | WP_015832085.1 or (WP_015832083.1 and WP_015832085.1) | -
Fatty acid biosynthesis (n-C12:0) | Acetoacetyl-ACP + 14 H+ + 4 Malonyl-[acyl-carrier protein] + 10 Nicotinamide adenine dinucleotide phosphate - reduced → 4 Acyl carrier protein + 4 CO2 + Dodecanoyl-ACP (n-C12:0ACP) + 5 H2O + 10 Nicotinamide adenine dinucleotide phosphate | cytosol | - | (WP_015832082.1 and WP_015832084.1 and WP_015832098.1 and WP_015832253.1) or (WP_015832082.1 and WP_015832084.1 and WP_015832253.1 and WP_015832479.1) or (WP_015832084.1 and WP_015832098.1 and WP_015832253.1 and WP_015832478.1) or (WP_015832084.1 and WP_015832253.1 and WP_015832478.1 and WP_015832479.1) | -
Acetyl-CoA ACP transacylase | Acyl carrier protein + Acetyl-CoA ⇌ Acetyl-ACP + Coenzyme A | cytosol | 2.3.1.86 | WP_015832082.1 or WP_015832086.1 or WP_015832478.1 or (WP_015832083.1 and WP_015832086.1) | -
Beta-ketoacyl-ACP synthase | Acetyl-ACP + H+ + Malonyl-[acyl-carrier protein] → Acyl carrier protein + Acetoacetyl-ACP + CO2 | cytosol | 2.3.1.86 | WP_015832082.1 or WP_015832478.1 | -
Fatty acid biosynthesis (n-C14:0) | Acetoacetyl-ACP + 17 H+ + 5 Malonyl-[acyl-carrier protein] + 12 Nicotinamide adenine dinucleotide phosphate - reduced → 5 Acyl carrier protein + 5 CO2 + 6 H2O + Myristoyl-ACP (n-C14:0ACP) + 12 Nicotinamide adenine dinucleotide phosphate | cytosol | - | (WP_015832082.1 and WP_015832084.1 and WP_015832098.1 and WP_015832253.1) or (WP_015832082.1 and WP_015832084.1 and WP_015832253.1 and WP_015832479.1) or (WP_015832084.1 and WP_015832098.1 and WP_015832253.1 and WP_015832478.1) or (WP_015832084.1 and WP_015832253.1 and WP_015832478.1 and WP_015832479.1) | -
Fatty acid biosynthesis (n-C14:1) | Acetoacetyl-ACP + 16 H+ + 5 Malonyl-[acyl-carrier protein] + 11 Nicotinamide adenine dinucleotide phosphate - reduced → 5 Acyl carrier protein + 5 CO2 + 6 H2O + 11 Nicotinamide adenine dinucleotide phosphate + Cis-tetradec-7-enoyl-[acyl-carrier protein] (n-C14:1) | cytosol | - | WP_015832084.1 and WP_015832098.1 and WP_015832253.1 and WP_015832478.1 and WP_015832479.1 | -
Fatty acid biosynthesis (n-C16:0) | Acetoacetyl-ACP + 20 H+ + 6 Malonyl-[acyl-carrier protein] + 14 Nicotinamide adenine dinucleotide phosphate - reduced → 6 Acyl carrier protein + 6 CO2 + 7 H2O + 14 Nicotinamide adenine dinucleotide phosphate + Palmitoyl-ACP (n-C16:0ACP) | cytosol | - | (WP_015832082.1 and WP_015832084.1 and WP_015832098.1 and WP_015832253.1) or (WP_015832082.1 and WP_015832084.1 and WP_015832253.1 and WP_015832479.1) or (WP_015832084.1 and WP_015832098.1 and WP_015832253.1 and WP_015832478.1) or (WP_015832084.1 and WP_015832253.1 and WP_015832478.1 and WP_015832479.1) | -
Fatty acid biosynthesis (n-C16:1) | Acetoacetyl-ACP + 19 H+ + 6 Malonyl-[acyl-carrier protein] + 13 Nicotinamide adenine dinucleotide phosphate - reduced → 6 Acyl carrier protein + 6 CO2 + 7 H2O + Cis-hexadec-9-enoyl-[acyl-carrier protein] (n-C16:1) + 13 Nicotinamide adenine dinucleotide phosphate | cytosol | - | WP_015832084.1 and WP_015832098.1 and WP_015832253.1 and WP_015832478.1 and WP_015832479.1 | -
Fatty acid biosynthesis (n-C18:1) | Acetoacetyl-ACP + 22 H+ + 7 Malonyl-[acyl-carrier protein] + 15 Nicotinamide adenine dinucleotide phosphate - reduced → 7 Acyl carrier protein + 7 CO2 + 8 H2O + 15 Nicotinamide adenine dinucleotide phosphate + Cis-octadec-11-enoyl-[acyl-carrier protein] (n-C18:1) | cytosol | - | WP_015832082.1 and WP_015832084.1 and WP_015832098.1 and WP_015832253.1 and WP_015832478.1 and WP_015832479.1 | -
3-hydroxy-myristoyl-ACP synthesis | Dodecanoyl-ACP (n-C12:0ACP) + 2 H+ + Malonyl-[acyl-carrier protein] + Nicotinamide adenine dinucleotide phosphate - reduced → (R)-3-Hydroxytetradecanoyl-[acyl-carrier protein] + Acyl carrier protein + CO2 + Nicotinamide adenine dinucleotide phosphate | cytosol | - | (WP_015832082.1 and WP_015832084.1) or (WP_015832084.1 and WP_015832478.1) | -
Beta-ketoacyl-ACP synthase (2) | Acetyl-CoA + H+ + Malonyl-[acyl-carrier protein] → Acetoacetyl-ACP + CO2 + Coenzyme A | cytosol | 2.3.1.180 | WP_015832082.1 or WP_015832086.1 | -
Malonyl-ACP decarboxylase | H+ + Malonyl-[acyl-carrier protein] → Acetyl-ACP + CO2 | cytosol | 4.1.1.87 | WP_015832082.1 or WP_015832478.1 | -
Acyl-CoA dehydrogenase (dodecanoyl-CoA) | Dodecanoyl-CoA (n-C12:0CoA) + Flavin adenine dinucleotide oxidized → Trans-Dodec-2-enoyl-CoA + Flavin adenine dinucleotide reduced | cytosol | 1.3.99.3 | - | -
3-hydroxyacyl-CoA dehydratase (3-hydroxydodecanoyl-CoA) | (S)-3-Hydroxydodecanoyl-CoA ⇌ Trans-Dodec-2-enoyl-CoA + H2O | cytosol | 4.2.1.74 | - | -
Acyl-CoA dehydrogenase (hexadecanoyl-CoA) | Flavin adenine dinucleotide oxidized + Palmitoyl-CoA (n-C16:0CoA) ⇌ Flavin adenine dinucleotide reduced + Trans-Hexadec-2-enoyl-CoA | cytosol | 1.3.99.3 | - | -
3-cis-2-trans-enoyl-CoA isomerase | Hexadecenoyl-CoA (n-C16:1CoA) ⇌ Trans-Hexadec-2-enoyl-CoA | cytosol | 5.3.3.8 | WP_015832197.1 | -
Acyl-CoA dehydrogenase (octadecanoyl-CoA) | Flavin adenine dinucleotide oxidized + Stearoyl-CoA (n-C18:0CoA) ⇌ Flavin adenine dinucleotide reduced + Trans-Octadec-2-enoyl-CoA | cytosol | - | - | -
3-cis-2-trans-enoyl-CoA isomerase | Octadecenoyl-CoA (n-C18:1CoA) ⇌ Trans-Octadec-2-enoyl-CoA | cytosol | 5.3.3.8 | WP_015832197.1 | -
3-cis-2-trans-enoyl-CoA isomerase | Tetradecenoyl-CoA (n-C14:1CoA) ⇌ Trans-Tetradec-2-enoyl-CoA | cytosol | 5.3.3.8 | WP_015832197.1 | -
3-hydroxyacyl-CoA dehydratase (3-hydroxytetradecanoyl-CoA) | (S)-3-Hydroxytetradecanoyl-CoA ⇌ H2O + Trans-Tetradec-2-enoyl-CoA | cytosol | 4.2.1.74 | - | -
3-hydroxyacyl-CoA dehydrogenase (3-oxododecanoyl-CoA) | (S)-3-Hydroxydodecanoyl-CoA + Nicotinamide adenine dinucleotide → 3-Oxododecanoyl-CoA + H+ + Nicotinamide adenine dinucleotide - reduced | cytosol | 1.1.1.35 | WP_015832197.1 | -
3-hydroxyacyl-CoA dehydrogenase (3-oxotetradecanoyl-CoA) | (S)-3-Hydroxytetradecanoyl-CoA + Nicotinamide adenine dinucleotide → 3-Oxotetradecanoyl-CoA + H+ + Nicotinamide adenine dinucleotide - reduced | cytosol | 1.1.1.35 | WP_015832197.1 | -
3-hydroxyacyl-CoA dehydrogenase (acetoacetyl-CoA) | Acetoacetyl-CoA + H+ + Nicotinamide adenine dinucleotide - reduced ⇌ (S)-3-Hydroxybutanoyl-CoA + Nicotinamide adenine dinucleotide | cytosol | 1.1.1.35 | - | -
3-hydroxyacyl-CoA dehydrogenase (acetoacetyl-CoA) | (S)-3-Hydroxybutanoyl-CoA + Nicotinamide adenine dinucleotide → Acetoacetyl-CoA + H+ + Nicotinamide adenine dinucleotide - reduced | cytosol | 1.1.1.35 | WP_015832197.1 | -
3-hydroxyacyl-CoA dehydrogenase (3-oxohexadecanoyl-CoA) | 3-Oxohexadecanoyl-CoA + H+ + Nicotinamide adenine dinucleotide - reduced ⇌ (S)-3-Hydroxyhexadecanoyl-CoA + Nicotinamide adenine dinucleotide | cytosol | 1.1.1.35 | - | -
3-hydroxyacyl-CoA dehydrogenase (3-oxohexadecanoyl-CoA) | (S)-3-Hydroxyhexadecanoyl-CoA + Nicotinamide adenine dinucleotide → 3-Oxohexadecanoyl-CoA + H+ + Nicotinamide adenine dinucleotide - reduced | cytosol | 1.1.1.35 | WP_015832197.1 | -
3-hydroxyacyl-CoA dehydrogenase (3-oxooctadecanoyl-CoA), peroxisomal | 3-Oxooctadecanoyl-CoA + H+ + Nicotinamide adenine dinucleotide - reduced ⇌ (S)-3-Hydroxyoctadecanoyl-CoA + Nicotinamide adenine dinucleotide | cytosol | 1.1.1.35 | - | -
3-hydroxyacyl-CoA dehydrogenase (3-oxooctadecanoyl-CoA) | (S)-3-Hydroxyoctadecanoyl-CoA + Nicotinamide adenine dinucleotide → 3-Oxooctadecanoyl-CoA + H+ + Nicotinamide adenine dinucleotide - reduced | cytosol | 1.1.1.35 | WP_015832197.1 | -

Genes: WP_012777523.1, WP_015831927.1, WP_015832229.1, WP_041928622.1, WP_015832082.1, WP_015832086.1, WP_015832478.1, WP_015832083.1, WP_015832084.1, WP_015832098.1, WP_015832253.1, WP_015832479.1, WP_015832197.1, WP_015832085.1

Subsystem: Membrane Lipid Metabolism